L-kynurenine degradation in Choanephora cucurbitarum

Class: Amino-acid degradation. Proteins placed by automatic annotation (unreviewed entries).

Sub-pathway: L-alanine and anthranilate from L-kynurenine
Step 1 of 1: kynureninase (EC 3.7.1.3). Genes: kynu_0 (A0J61_00030, A0A1C7NS38), kynu_1 (A0J61_00062, A0A1C7NSA8)
  3-hydroxy-L-kynurenine + H2O = 3-hydroxyanthranilate + L-alanine + H(+) [RHEA:25143]
  L-kynurenine + H2O = anthranilate + L-alanine + H(+) [RHEA:16813]
